FMN biosynthesis in Marinobacter lutaoensis

Class: Cofactor biosynthesis. Proteins placed by automatic annotation (unreviewed entries).

Sub-pathway: FMN from riboflavin (ATP route)
Step 1 of 1: riboflavin kinase (EC 2.7.1.26); FAD synthase (EC 2.7.7.2). Genes: BTO32_04550 (A0A1V2DVK3)
  riboflavin + ATP = FMN + ADP + H(+) [RHEA:14357]
  FMN + ATP + H(+) = FAD + diphosphate [RHEA:17237]
